Nitrate reduction (assimilation) in Ruegeria atlantica

Class: Nitrogen metabolism. Proteins placed by automatic annotation (unreviewed entries).

Other members. Genes: nasD (RUM4293_02846, A0A0P1E5C9)
